A KEGG organism pathway
Organism: Azospirillum sp. TSH100 (Prokaryotes > Bacteria > Alphaproteobacteria > Azospirillum)
Genes are placed on KEGG's reference pathway by orthology. The organism may not use every step.

## Interactions and regulation (reference wiring, genes placed by orthology)
Key: -> activation, -| inhibition, => induced expression, =| repressed expression, --- binding, -+- dissociation, ..> indirect effect, -/- lost interaction, ... state change.
E6C72_30105 [MMAB] -> Cob(II)alamin (binding/association)
Cobamide coenzyme -> scpA
Cobamide coenzyme --- meaB
meaB --- scpA

## Genes
E6C72_30105: cob(I)yrinic acid a,c-diamide adenosyltransferase [K00798; EC 2.5.1.17]
meaB (E6C72_02830): methylmalonyl Co-A mutase-associated GTPase MeaB [K07588; EC 3.6.5.-]
scpA (E6C72_18990): methylmalonyl-CoA mutase [K01847; EC 5.4.99.2]
metH (E6C72_08095): methionine synthase [K00548; EC 2.1.1.13]

Name of this pathway: Cobalamin transport and metabolism - Azospirillum sp. TSH100
KEGG pathway azs04980
Class: Organismal Systems > Digestive system
